Organism: Marinobacter vulgaris. Proteins placed by automatic annotation (unreviewed entries).

Sub-pathway: spermidine from putrescine
Step 1 of 1: spermidine synthase (EC 2.5.1.16). Genes: speE (DIT71_03325, A0A2V3ZMP7)
  S-adenosyl 3-(methylsulfanyl)propylamine + putrescine = S-methyl-5'-thioadenosine + spermidine + H(+) [RHEA:12721]

Pathway: spermidine biosynthesis (amine and polyamine biosynthesis) in Marinobacter vulgaris.
